Exchange and demand reactions in Pyrolobus fumarii 1A
Subsystem of KBase model GCF_000223395.1, a genome-scale metabolic model of Pyrolobus fumarii 1A. It holds 53 reactions.

Boundary reactions, extracellular space, leaves the system: CO2; Gly-Gln; Gly-Tyr; Gly-Phe; N2; Amylotriose; ala-L-asp-L; Thyminose; Gly-Leu; Gly-Cys; ala-L-glu-L; L-Isoleucine; Hg2+; gly-glu-L; met-L-ala-L; Maltose; Ala-His; Gly-Met; L-Leucine; Cys-Gly; Maltohexaose; ala-L-Thr-L; Fe(III)dicitrate; D-Ribose; Cd2+; Ala-Gln; gly-pro-L; L-alanylglycine; Ala-Leu; L-Valine; gly-asn-L; gly-asp-L; L-Arabinose; Pb; Citrate.
Boundary reactions, extracellular space, both ways: Fe2+; Co2+; Mg; Zn2+; Cl-; Mn2+; fe3; D-Glucose; NH3; Phosphate; Ca2+; K+; O2; H+; H2O; Cu2+; Sulfate.
Boundary reactions, cytosol, leaves the system: Biomass.